Ether lipid metabolism - Maribacter hydrothermalis
KEGG pathway mart00565
Organism: Maribacter hydrothermalis (Prokaryotes > Bacteria > Bacteroidota > Maribacter)
The steps and any description are KEGG's general ones. This genome's genes are matched to them by orthology.
Class: Metabolism > Lipid metabolism

Reactions:
O-1-Alk-1-enyl-2-acyl-sn-glycero-3-phosphoethanolamine => 1-(1-Alkenyl)-sn-glycero-3-phosphoethanolamine. O-1-Alk-1-enyl-2-acyl-sn-glycero-3-phosphoethanolamine + H2O <=> 1-(1-Alkenyl)-sn-glycero-3-phosphoethanolamine + Carboxylate (R07379, EC 3.1.1.4). Catalysed by phospholipase A1/A2: BTR34_12275.
1-Radyl-2-acyl-sn-glycero-3-phosphocholine => 1-Organyl-2-lyso-sn-glycero-3-phosphocholine. 1-Radyl-2-acyl-sn-glycero-3-phosphocholine + H2O <=> 1-Organyl-2-lyso-sn-glycero-3-phosphocholine + Carboxylate (R07387, EC 3.1.1.4). Catalysed by phospholipase A1/A2: BTR34_12275.
